Organism: Glycine max
Source: MapMan bin assignment (PLAZA 5.0)

Genes assigned to this bin (10):
LOC100306175 LOC100527849 LOC100788354 LOC100795071 LOC100801036 LOC100803410 LOC100805457 LOC100808693 LOC100813144 LOC100815028

MapMan bin: Solute transport > channels > copper cation channel (COPT)
Identifier: 24.3.12
Parent bin: Solute transport > channels
